MapMan bin: Chromatin organisation > chromatin structure > structure modulation
Species: Setaria viridis
Database: MapMan bin assignment (PLAZA 5.0)
Identifier: 12.1.4
Parent bin: Chromatin organisation > chromatin structure
Child terms with annotated genes: Chromatin organisation > chromatin structure > structure modulation > regulatory factor (DEK) (4)

Chromatin organisation > chromatin structure > structure modulation > regulatory factor (DEK) (4):
- LOC117837548 (DEK domain-containing chromatin-associated protein 2)
- LOC117838330 (uncharacterized LOC117838330)
- LOC117857116 (DEK domain-containing chromatin-associated protein 1)
- LOC117838375 (uncharacterized LOC117838375)
